Clade-specific metabolism > Brassicaceae > glucosinolate biosynthesis > benzenic and indolic core structure
Miscanthus sinensis, MapMan bin assignment (PLAZA 5.0)

Identifier: 30.1.1.6
Parent bin: Clade-specific metabolism > Brassicaceae > glucosinolate biosynthesis
Child terms with annotated genes: Clade-specific metabolism > Brassicaceae > glucosinolate biosynthesis > benzenic and indolic core structure > tryptophan N-monooxygenase (3)

Clade-specific metabolism > Brassicaceae > glucosinolate biosynthesis > benzenic and indolic core structure > tryptophan N-monooxygenase (3):
- Misin19G162900
- Misin19G163000
- MisinT336600
